Organism: Sulfuriferula plumbiphila. Proteins placed by automatic annotation (unreviewed entries).

Other members. Genes: lspA (TPL01_23420, A0A512L9P1)

Pathway: lipoprotein biosynthesis (signal peptide cleavage) (protein modification) in Sulfuriferula plumbiphila.
